Organism: Galbula dea. Proteins placed by automatic annotation (unreviewed entries).

Member: glycine hydroxymethyltransferase (EC 2.1.2.1). Genes: Shmt1 (GALDEA_R06928, A0A7K9T6F6)
  (6R)-5,10-methylene-5,6,7,8-tetrahydrofolate + glycine + H2O = (6S)-5,6,7,8-tetrahydrofolate + L-serine [RHEA:15481]
Member: methylenetetrahydrofolate reductase (NADPH) (EC 1.5.1.53); methylenetetrahydrofolate reductase [NAD(P)H] (EC 1.5.1.20). Genes: Mthfr (GALDEA_R12952, A0A7K9T452)
  (6S)-5-methyl-5,6,7,8-tetrahydrofolate + NADP(+) = (6R)-5,10-methylene-5,6,7,8-tetrahydrofolate + NADPH + H(+) [RHEA:19817]
Member: methenyltetrahydrofolate cyclohydrolase (EC 3.5.4.9); formate--tetrahydrofolate ligase (EC 6.3.4.3). Genes: Mthfd1 (GALDEA_R05832, A0A7K9T6W2)
  (6R)-5,10-methenyltetrahydrofolate + H2O = (6R)-10-formyltetrahydrofolate + H(+) [RHEA:23700]
  (6S)-5,6,7,8-tetrahydrofolate + formate + ATP = (6R)-10-formyltetrahydrofolate + ADP + phosphate [RHEA:20221]
Other members. Genes: Mthfd1l (GALDEA_R01906, A0A7K9SEB8), Shmt2 (GALDEA_R05133, A0A7K9SM19)

Pathway: tetrahydrofolate interconversion (one-carbon metabolism) in Galbula dea.
